Adenosylcobalamin biosynthesis in Candidatus Filomicrobium marinum

Class: Cofactor biosynthesis. Proteins placed by automatic annotation (unreviewed entries).

Sub-pathway: cob(II)yrinate a,c-diamide from precorrin-2 (aerobic route)
Step 9 of 10: hydrogenobyrinic acid a,c-diamide synthase (glutamine-hydrolyzing) (EC 6.3.5.9). Genes: cobB (YBN1229_v1_2755, A0A0D6JHX4)
  hydrogenobyrinate + 2 L-glutamine + 2 ATP + 2 H2O = hydrogenobyrinate a,c-diamide + 2 L-glutamate + 2 ADP + 2 phosphate + 2 H(+) [RHEA:12544]

Sub-pathway: adenosylcobalamin from cob(II)yrinate a,c-diamide
Step 2 of 7: corrinoid adenosyltransferase (EC 2.5.1.17). Genes: cobO (YBN1229_v1_2743, A0A0D6JI29)
  2 cob(II)yrinate a,c diamide + reduced [electron-transfer flavoprotein] + 2 ATP = 2 adenosylcob(III)yrinate a,c-diamide + 2 triphosphate + oxidized [electron-transfer flavoprotein] + 3 H(+) [RHEA:11528]
  2 cob(II)alamin + reduced [electron-transfer flavoprotein] + 2 ATP = 2 adenosylcob(III)alamin + 2 triphosphate + oxidized [electron-transfer flavoprotein] + 3 H(+) [RHEA:28671]
Step 2 of 7: corrinoid adenosyltransferase (EC 2.5.1.17). Genes: YBN1229_v1_1145 (A0A0D6JCV1)
  2 cob(II)alamin + reduced [electron-transfer flavoprotein] + 2 ATP = 2 adenosylcob(III)alamin + 2 triphosphate + oxidized [electron-transfer flavoprotein] + 3 H(+) [RHEA:28671]
  2 cob(II)yrinate a,c diamide + reduced [electron-transfer flavoprotein] + 2 ATP = 2 adenosylcob(III)yrinate a,c-diamide + 2 triphosphate + oxidized [electron-transfer flavoprotein] + 3 H(+) [RHEA:11528]
Step 5 of 7: adenosylcobinamide-phosphate guanylyltransferase (EC 2.7.7.62); adenosylcobinamide kinase (EC 2.7.1.156). Genes: cobP (YBN1229_v1_1436, A0A0D6JDE6)
  adenosylcob(III)inamide phosphate + GTP + H(+) = adenosylcob(III)inamide-GDP + diphosphate [RHEA:22712]
  adenosylcob(III)inamide + GTP = adenosylcob(III)inamide phosphate + GDP + H(+) [RHEA:15765]
  adenosylcob(III)inamide + ATP = adenosylcob(III)inamide phosphate + ADP + H(+) [RHEA:15769]
Step 7 of 7: adenosylcobinamide-GDP ribazoletransferase (EC 2.7.8.26). Genes: cobS (YBN1229_v1_1440, A0A0D6JE71)
  alpha-ribazole + adenosylcob(III)inamide-GDP = adenosylcob(III)alamin + GMP + H(+) [RHEA:16049]
  alpha-ribazole 5'-phosphate + adenosylcob(III)inamide-GDP = adenosylcob(III)alamin 5'-phosphate + GMP + H(+) [RHEA:23560]

Not placed at a step:
Member: threonine-phosphate decarboxylase (EC 4.1.1.81). Genes: cobC (YBN1229_v1_1441, A0A0D6JDF2)
  O-phospho-L-threonine + H(+) = (R)-1-aminopropan-2-yl phosphate + CO2 [RHEA:11492]
Other members. Genes: cobD (YBN1229_v1_1442, A0A0D6JDB5), cobQ (YBN1229_v1_2742, A0A0D6JH20), cobL (YBN1229_v1_2752, A0A0D6JH31), YBN1229_v1_2751 (A0A0D6JH69), cobI (YBN1229_v1_2749, A0A0D6JHB0), cobM (YBN1229_v1_2754, A0A0D6JHB5), cobJ (YBN1229_v1_2750, A0A0D6JHW9), cobH (YBN1229_v1_2748, A0A0D6JI36)
